phaeogem Pleurocladia lacustris: glycine cleavage
Organism: Pleurocladia lacustris
3 reactions and 9 genes.

- glycine + a [glycine-cleavage complex H protein] N6-[(R)-lipoyl]-L-lysine + H+ ⇌ a [glycine-cleavage complex H protein] N6-aminomethyldihydrolipoyl-L-lysine + CO2 in the cytosol. glycine dehydrogenase (decarboxylating), encoded by (P_lacustris_contig2048_5950_1) or (P_lacustris_contig2556_7683_1) or (P_lacustris_contig126_1880_1) or (P_lacustris_contig710_13737_1) or (P_lacustris_contig2376_7119_1) or (P_lacustris_contig2556_7683_1 and P_lacustris_contig2048_5950_1).
- a [glycine-cleavage complex H protein] N6-aminomethyldihydrolipoyl-L-lysine + a tetrahydrofolate ⇌ a [glycine-cleavage complex H protein] N6-dihydrolipoyl-L-lysine + a 5,10-methylenetetrahydrofolate + ammonium in the cytosol. S-aminomethyldihydrolipoylprotein:(6S)-tetrahydrofolate aminomethyltransferase (ammonia-forming), encoded by P_lacustris_contig573_12193_1.
- a [glycine-cleavage complex H protein] N6-dihydrolipoyl-L-lysine + NAD+ ⇌ a [glycine-cleavage complex H protein] N6-[(R)-lipoyl]-L-lysine + NADH + H+ in the cytosol. RXN-8629, encoded by (P_lacustris_contig1176_1336_1) or (P_lacustris_contig710_13737_1) or (P_lacustris_contig1106_885_1) or (P_lacustris_contig65_13080_1).